Glutathione metabolism in Populus tremula x Populus alba

Class: Sulfur metabolism. Proteins placed by automatic annotation (unreviewed entries).

Member: glutathione gamma-glutamate hydrolase (EC 3.4.19.13); gamma-glutamyltransferase (EC 2.3.2.2). Genes: GGT1b (A7X2M6)
  an S-substituted glutathione + H2O = an S-substituted L-cysteinylglycine + L-glutamate [RHEA:59468]
  an N-terminal (5-L-glutamyl)-[peptide] + an alpha-amino acid = 5-L-glutamyl amino acid + an N-terminal L-alpha-aminoacyl-[peptide] [RHEA:23904]
  glutathione + H2O = L-cysteinylglycine + L-glutamate [RHEA:28807]
